Pathway: Aminoacyl-tRNA biosynthesis - Macaca mulatta (rhesus monkey)
KEGG pathway mcc00970
Organism: Macaca mulatta (rhesus monkey) (Eukaryotes > Animals > Mammals > Primates)
Projected from a reference pathway through KEGG orthologs, so not all of it need apply to this organism.
Class: Genetic Information Processing > Translation

[Reactions]
* L-Tyrosine => L-Tyrosyl-tRNA(Tyr). ATP + L-Tyrosine + tRNA(Tyr) <=> AMP + Diphosphate + L-Tyrosyl-tRNA(Tyr) (R02918, EC 6.1.1.1). Catalysed by tyrosyl-tRNA synthetase: YARS2 (697033), YARS1 (709003).
* L-Alanine => L-Alanyl-tRNA. ATP + L-Alanine + tRNA(Ala) <=> AMP + Diphosphate + L-Alanyl-tRNA (R03038, EC 6.1.1.7). Catalysed by alanyl-tRNA synthetase: AARS2 (702626), AARS1 (709492).
* L-Arginine => L-Arginyl-tRNA(Arg). ATP + L-Arginine + tRNA(Arg) <=> AMP + Diphosphate + L-Arginyl-tRNA(Arg) (R03646, EC 6.1.1.19). Catalysed by arginyl-tRNA synthetase: RARS1 (698998), RARS2 (699240).
* L-Asparagine => L-Asparaginyl-tRNA(Asn). ATP + L-Asparagine + tRNA(Asn) <=> AMP + Diphosphate + L-Asparaginyl-tRNA(Asn) (R03648, EC 6.1.1.22). Catalysed by asparaginyl-tRNA synthetase: NARS1 (695872), NARS2 (700326).
* L-Asparaginyl-tRNA(Asn) => L-Aspartyl-tRNA(Asn). L-Asparaginyl-tRNA(Asn) + L-Glutamate + Orthophosphate + ADP <=> L-Aspartyl-tRNA(Asn) + L-Glutamine + ATP + H2O (R04212, EC 6.3.5.6). Catalysed by aspartyl-tRNA(Asn)/glutamyl-tRNA(Gln) amidotransferase subunit A: QRSL1 (697354); aspartyl-tRNA(Asn)/glutamyl-tRNA(Gln) amidotransferase subunit B: GATB (694983); aspartyl-tRNA(Asn)/glutamyl-tRNA(Gln) amidotransferase subunit C: GATC (702258).
* L-Cysteine => L-Cysteinyl-tRNA(Cys). ATP + L-Cysteine + tRNA(Cys) <=> AMP + Diphosphate + L-Cysteinyl-tRNA(Cys) (R03650, EC 6.1.1.16). Catalysed by cysteinyl-tRNA synthetase: CARS2 (694840), CARS1 (706502).
* L-Glutamine => Glutaminyl-tRNA. ATP + L-Glutamine + tRNA(Gln) <=> AMP + Diphosphate + Glutaminyl-tRNA (R03652, EC 6.1.1.18). Catalysed by glutaminyl-tRNA synthetase: QARS1 (708111).
* Glutaminyl-tRNA => L-Glutamyl-tRNA(Gln). Glutaminyl-tRNA + L-Glutamate + Orthophosphate + ADP <=> L-Glutamyl-tRNA(Gln) + L-Glutamine + ATP + H2O (R03905, EC 6.3.5.7). Catalysed by aspartyl-tRNA(Asn)/glutamyl-tRNA(Gln) amidotransferase subunit A: QRSL1; aspartyl-tRNA(Asn)/glutamyl-tRNA(Gln) amidotransferase subunit B: GATB; aspartyl-tRNA(Asn)/glutamyl-tRNA(Gln) amidotransferase subunit C: GATC.
* Glycine => Glycyl-tRNA(Gly). ATP + Glycine + tRNA(Gly) <=> AMP + Diphosphate + Glycyl-tRNA(Gly) (R03654, EC 6.1.1.14). Catalysed by glycyl-tRNA synthetase: GARS1 (697526).
* L-Histidine => L-Histidyl-tRNA(His). ATP + L-Histidine + tRNA(His) <=> AMP + Diphosphate + L-Histidyl-tRNA(His) (R03655, EC 6.1.1.21). Catalysed by histidyl-tRNA synthetase: HARS2 (697009), HARS1 (698551).
* L-Isoleucine => L-Isoleucyl-tRNA(Ile). ATP + L-Isoleucine + tRNA(Ile) <=> AMP + Diphosphate + L-Isoleucyl-tRNA(Ile) (R03656, EC 6.1.1.5). Catalysed by isoleucyl-tRNA synthetase: IARS1 (677705), IARS2 (711121).
* L-Leucine => L-Leucyl-tRNA. ATP + L-Leucine + tRNA(Leu) <=> AMP + Diphosphate + L-Leucyl-tRNA (R03657, EC 6.1.1.4). Catalysed by leucyl-tRNA synthetase: LARS1 (706792), LARS2 (714224).
* L-Lysine => L-Lysyl-tRNA. ATP + L-Lysine + tRNA(Lys) <=> AMP + Diphosphate + L-Lysyl-tRNA (R03658, EC 6.1.1.6). Catalysed by lysyl-tRNA synthetase, class II: KARS1 (714516).
* L-Methionine => L-Methionyl-tRNA. ATP + L-Methionine + tRNA(Met) <=> AMP + Diphosphate + L-Methionyl-tRNA (R03659, EC 6.1.1.10). Catalysed by methionyl-tRNA synthetase: MARS2 (698275), MARS1 (714744).
* L-Methionyl-tRNA + 10-Formyltetrahydrofolate <=> Tetrahydrofolate + N-Formylmethionyl-tRNA (R03940, EC 2.1.2.9). Catalysed by methionyl-tRNA formyltransferase: MTFMT (708326).
* L-Phenylalanine => L-Phenylalanyl-tRNA(Phe). ATP + L-Phenylalanine + tRNA(Phe) <=> AMP + Diphosphate + L-Phenylalanyl-tRNA(Phe) (R03660, EC 6.1.1.20). Catalysed by phenylalanyl-tRNA synthetase alpha chain: FARS2 (710945), FARSA (716878); phenylalanyl-tRNA synthetase beta chain: FARSB (705557).
* L-Proline => L-Prolyl-tRNA(Pro). ATP + L-Proline + tRNA(Pro) <=> AMP + Diphosphate + L-Prolyl-tRNA(Pro) (R03661, EC 6.1.1.15). Catalysed by prolyl-tRNA synthetase: PARS2 (715499); bifunctional glutamyl/prolyl-tRNA synthetase: EPRS1 (706899).
* L-Serine => L-Seryl-tRNA(Ser). ATP + L-Serine + tRNA(Ser) <=> AMP + Diphosphate + L-Seryl-tRNA(Ser) (R03662, EC 6.1.1.11). Catalysed by seryl-tRNA synthetase: SARS1 (695046), SARS2 (695081), 697810.
* L-Threonine => L-Threonyl-tRNA(Thr). ATP + L-Threonine + tRNA(Thr) <=> AMP + Diphosphate + L-Threonyl-tRNA(Thr) (R03663, EC 6.1.1.3). Catalysed by threonyl-tRNA synthetase: TARS3 (698423), TARS1 (701519), TARS2 (707105).
* L-Tryptophan => L-Tryptophanyl-tRNA(Trp). ATP + L-Tryptophan + tRNA(Trp) <=> AMP + Diphosphate + L-Tryptophanyl-tRNA(Trp) (R03664, EC 6.1.1.2). Catalysed by tryptophanyl-tRNA synthetase: WARS1 (706855), WARS2 (712332).
* L-Valine => L-Valyl-tRNA(Val). ATP + L-Valine + tRNA(Val) <=> AMP + Diphosphate + L-Valyl-tRNA(Val) (R03665, EC 6.1.1.9). Catalysed by valyl-tRNA synthetase: VARS2 (106997888), VARS1 (715537).
* L-Aspartate => L-Aspartyl-tRNA(Asp). tRNA(Asp) + L-Aspartate + ATP <=> L-Aspartyl-tRNA(Asp) + Diphosphate + AMP (R05577, EC 6.1.1.12). Catalysed by aspartyl-tRNA synthetase: DARS2 (707002); aspartyl-tRNA synthetase: DARS1 (707449).
* L-Glutamate => L-Glutamyl-tRNA(Glu). tRNA(Glu) + L-Glutamate + ATP <=> L-Glutamyl-tRNA(Glu) + Diphosphate + AMP (R05578, EC 6.1.1.17). Catalysed by glutamyl-tRNA synthetase: EARS2 (700487); bifunctional glutamyl/prolyl-tRNA synthetase: EPRS1.
* L-Serine => L-Seryl-tRNA(Sec). ATP + L-Serine + tRNA(Sec) <=> AMP + Diphosphate + L-Seryl-tRNA(Sec) (R08218, EC 6.1.1.11). Catalysed by seryl-tRNA synthetase: SARS1, SARS2, 697810.
* L-Seryl-tRNA(Sec) => O-Phosphoseryl-tRNA(Sec). L-Seryl-tRNA(Sec) + ATP <=> O-Phosphoseryl-tRNA(Sec) + ADP (R08223, EC 2.7.1.164). Catalysed by O-phosphoseryl-tRNA(Sec) kinase: PSTK (707601).
* O-Phosphoseryl-tRNA(Sec) => L-Selenocysteinyl-tRNA(Sec). O-Phosphoseryl-tRNA(Sec) + Selenophosphoric acid + H2O <=> L-Selenocysteinyl-tRNA(Sec) + 2 Orthophosphate (R08224, EC 2.9.1.2). Catalysed by O-phospho-L-seryl-tRNASec:L-selenocysteinyl-tRNA synthase: SEPSECS (693433).
